# MELO3C003695 targets (part 2 of 3)

Organism: Cucumis melo
Source: PlantRegMap
Method: promoter scan with the factor's binding motif, no further support

Genes with the motif in their promoter, continued:
MELO3C008726, MELO3C008733, MELO3C008743, MELO3C008749, MELO3C008757, MELO3C008766, MELO3C008769, MELO3C008777, MELO3C008781, MELO3C008783, MELO3C008791, MELO3C008795, MELO3C008799, MELO3C008803, MELO3C008805, MELO3C008810, MELO3C008815, MELO3C008839, MELO3C008841, MELO3C008853, MELO3C008857, MELO3C008861, MELO3C008864, MELO3C008871, MELO3C008876,
MELO3C008883, MELO3C008886, MELO3C008888, MELO3C008890, MELO3C008891, MELO3C008906, MELO3C008907, MELO3C008923, MELO3C008938, MELO3C008940, MELO3C008941, MELO3C008944, MELO3C008947, MELO3C008950, MELO3C008955, MELO3C008963, MELO3C008970, MELO3C008981, MELO3C008989, MELO3C009011, MELO3C009018, MELO3C009030, MELO3C009044, MELO3C009055, MELO3C009057,
MELO3C009060, MELO3C009064, MELO3C009065, MELO3C009075, MELO3C009079, MELO3C009080, MELO3C009085, MELO3C009087, MELO3C009094, MELO3C009097, MELO3C009101, MELO3C009109, MELO3C009117, MELO3C009121, MELO3C009122, MELO3C009125, MELO3C009126, MELO3C009133, MELO3C009134, MELO3C009136, MELO3C009137, MELO3C009159, MELO3C009160, MELO3C009164, MELO3C009166,
MELO3C009167, MELO3C009196, MELO3C009203, MELO3C009207, MELO3C009211, MELO3C009213, MELO3C009220, MELO3C009225, MELO3C009226, MELO3C009229, MELO3C009231, MELO3C009237, MELO3C009241, MELO3C009242, MELO3C009245, MELO3C009246, MELO3C009248, MELO3C009251, MELO3C009257, MELO3C009261, MELO3C009269, MELO3C009270, MELO3C009271, MELO3C009277, MELO3C009278,
MELO3C009281, MELO3C009285, MELO3C009293, MELO3C009299, MELO3C009306, MELO3C009311, MELO3C009312, MELO3C009314, MELO3C009325, MELO3C009337, MELO3C009349, MELO3C009361, MELO3C009365, MELO3C009367, MELO3C009369, MELO3C009372, MELO3C009373, MELO3C009384, MELO3C009388, MELO3C009399, MELO3C009403, MELO3C009405, MELO3C009418, MELO3C009420, MELO3C009423,
MELO3C009424, MELO3C009425, MELO3C009434, MELO3C009441, MELO3C009444, MELO3C009451, MELO3C009456, MELO3C009464, MELO3C009471, MELO3C009476, MELO3C009477, MELO3C009483, MELO3C009484, MELO3C009488, MELO3C009489, MELO3C009492, MELO3C009499, MELO3C009509, MELO3C009512, MELO3C009515, MELO3C009519, MELO3C009524, MELO3C009527, MELO3C009533, MELO3C009535,
MELO3C009554, MELO3C009562, MELO3C009567, MELO3C009569, MELO3C009573, MELO3C009584, MELO3C009589, MELO3C009601, MELO3C009608, MELO3C009609, MELO3C009618, MELO3C009619, MELO3C009620, MELO3C009624, MELO3C009631, MELO3C009637, MELO3C009645, MELO3C009646, MELO3C009654, MELO3C009671, MELO3C009680, MELO3C009686, MELO3C009689, MELO3C009709, MELO3C009714,
MELO3C009723, MELO3C009728, MELO3C009738, MELO3C009741, MELO3C009747, MELO3C009753, MELO3C009759, MELO3C009761, MELO3C009768, MELO3C009778, MELO3C009783, MELO3C009793, MELO3C009795, MELO3C009807, MELO3C009808, MELO3C009811, MELO3C009822, MELO3C009824, MELO3C009825, MELO3C009833, MELO3C009843, MELO3C009845, MELO3C009849, MELO3C009850, MELO3C009868,
MELO3C009872, MELO3C009875, MELO3C009876, MELO3C009878, MELO3C009882, MELO3C009889, MELO3C009895, MELO3C009896, MELO3C009900, MELO3C009902, MELO3C009910, MELO3C009913, MELO3C009915, MELO3C009917, MELO3C009925, MELO3C009928, MELO3C009934, MELO3C009936, MELO3C009938, MELO3C009946, MELO3C009957, MELO3C009958, MELO3C009959, MELO3C009962, MELO3C009963,
MELO3C009979, MELO3C009980, MELO3C009981, MELO3C009982, MELO3C009986, MELO3C009993, MELO3C010009, MELO3C010010, MELO3C010023, MELO3C010024, MELO3C010044, MELO3C010049, MELO3C010050, MELO3C010053, MELO3C010058, MELO3C010064, MELO3C010065, MELO3C010068, MELO3C010080, MELO3C010081, MELO3C010087, MELO3C010089, MELO3C010098, MELO3C010100, MELO3C010109,
MELO3C010112, MELO3C010117, MELO3C010126, MELO3C010131, MELO3C010154, MELO3C010155, MELO3C010166, MELO3C010171, MELO3C010172, MELO3C010175, MELO3C010201, MELO3C010212, MELO3C010234, MELO3C010246, MELO3C010250, MELO3C010256, MELO3C010263, MELO3C010265, MELO3C010266, MELO3C010278, MELO3C010296, MELO3C010310, MELO3C010319, MELO3C010328, MELO3C010331,
MELO3C010347, MELO3C010367, MELO3C010368, MELO3C010380, MELO3C010382, MELO3C010388, MELO3C010389, MELO3C010391, MELO3C010393, MELO3C010396, MELO3C010398, MELO3C010400, MELO3C010407, MELO3C010412, MELO3C010418, MELO3C010420, MELO3C010427, MELO3C010430, MELO3C010433, MELO3C010435, MELO3C010451, MELO3C010453, MELO3C010467, MELO3C010477, MELO3C010484,
MELO3C010487, MELO3C010503, MELO3C010504, MELO3C010506, MELO3C010522, MELO3C010528, MELO3C010534, MELO3C010535, MELO3C010536, MELO3C010550, MELO3C010552, MELO3C010556, MELO3C010559, MELO3C010563, MELO3C010569, MELO3C010572, MELO3C010573, MELO3C010576, MELO3C010577, MELO3C010578, MELO3C010586, MELO3C010590, MELO3C010601, MELO3C010610, MELO3C010612,
MELO3C010613, MELO3C010616, MELO3C010623, MELO3C010630, MELO3C010636, MELO3C010637, MELO3C010639, MELO3C010643, MELO3C010644, MELO3C010649, MELO3C010650, MELO3C010651, MELO3C010656, MELO3C010657, MELO3C010658, MELO3C010663, MELO3C010672, MELO3C010675, MELO3C010676, MELO3C010679, MELO3C010680, MELO3C010683, MELO3C010685, MELO3C010686, MELO3C010687,
MELO3C010692, MELO3C010696, MELO3C010698, MELO3C010704, MELO3C010718, MELO3C010721, MELO3C010725, MELO3C010740, MELO3C010741, MELO3C010746, MELO3C010753, MELO3C010760, MELO3C010774, MELO3C010775, MELO3C010781, MELO3C010785, MELO3C010786, MELO3C010791, MELO3C010796, MELO3C010807, MELO3C010808, MELO3C010813, MELO3C010816, MELO3C010819, MELO3C010821,
MELO3C010830, MELO3C010842, MELO3C010849, MELO3C010861, MELO3C010862, MELO3C010873, MELO3C010884, MELO3C010891, MELO3C010892, MELO3C010893, MELO3C010900, MELO3C010903, MELO3C010904, MELO3C010906, MELO3C010908, MELO3C010911, MELO3C010914, MELO3C010915, MELO3C010921, MELO3C010925, MELO3C010926, MELO3C010940, MELO3C010948, MELO3C010953, MELO3C010961,
MELO3C010962, MELO3C010979, MELO3C010989, MELO3C010999, MELO3C011004, MELO3C011015, MELO3C011030, MELO3C011032, MELO3C011033, MELO3C011048, MELO3C011050, MELO3C011053, MELO3C011055, MELO3C011058, MELO3C011071, MELO3C011085, MELO3C011089, MELO3C011092, MELO3C011098, MELO3C011100, MELO3C011102, MELO3C011104, MELO3C011106, MELO3C011109, MELO3C011112,
MELO3C011120, MELO3C011130, MELO3C011133, MELO3C011140, MELO3C011156, MELO3C011158, MELO3C011167, MELO3C011171, MELO3C011174, MELO3C011175, MELO3C011177, MELO3C011197, MELO3C011198, MELO3C011202, MELO3C011214, MELO3C011232, MELO3C011233, MELO3C011238, MELO3C011249, MELO3C011256, MELO3C011262, MELO3C011265, MELO3C011267, MELO3C011269, MELO3C011272,
MELO3C011278, MELO3C011279, MELO3C011288, MELO3C011290, MELO3C011292, MELO3C011297, MELO3C011298, MELO3C011301, MELO3C011303, MELO3C011312, MELO3C011322, MELO3C011323, MELO3C011324, MELO3C011325, MELO3C011327, MELO3C011332, MELO3C011343, MELO3C011346, MELO3C011357, MELO3C011361, MELO3C011366, MELO3C011368, MELO3C011374, MELO3C011387, MELO3C011390,
MELO3C011394, MELO3C011397, MELO3C011398, MELO3C011399, MELO3C011402, MELO3C011406, MELO3C011425, MELO3C011427, MELO3C011429, MELO3C011430, MELO3C011432, MELO3C011436, MELO3C011441, MELO3C011442, MELO3C011451, MELO3C011465, MELO3C011467, MELO3C011479, MELO3C011483, MELO3C011491, MELO3C011497, MELO3C011500, MELO3C011501, MELO3C011515, MELO3C011517,
MELO3C011518, MELO3C011523, MELO3C011525, MELO3C011538, MELO3C011539, MELO3C011541, MELO3C011543, MELO3C011549, MELO3C011560, MELO3C011565, MELO3C011579, MELO3C011584, MELO3C011591, MELO3C011592, MELO3C011595, MELO3C011596, MELO3C011609, MELO3C011613, MELO3C011615, MELO3C011616, MELO3C011617, MELO3C011625, MELO3C011643, MELO3C011648, MELO3C011650,
MELO3C011656, MELO3C011661, MELO3C011663, MELO3C011670, MELO3C011672, MELO3C011673, MELO3C011680, MELO3C011687, MELO3C011694, MELO3C011701, MELO3C011702, MELO3C011706, MELO3C011716, MELO3C011724, MELO3C011729, MELO3C011730, MELO3C011732, MELO3C011736, MELO3C011737, MELO3C011738, MELO3C011742, MELO3C011743, MELO3C011748, MELO3C011754, MELO3C011755,
MELO3C011759, MELO3C011760, MELO3C011762, MELO3C011764, MELO3C011774, MELO3C011788, MELO3C011790, MELO3C011792, MELO3C011800, MELO3C011807, MELO3C011813, MELO3C011819, MELO3C011822, MELO3C011824, MELO3C011835, MELO3C011855, MELO3C011860, MELO3C011865, MELO3C011866, MELO3C011871, MELO3C011873, MELO3C011884, MELO3C011885, MELO3C011889, MELO3C011902,
MELO3C011907, MELO3C011910, MELO3C011916, MELO3C011921, MELO3C011922, MELO3C011932, MELO3C011936, MELO3C011953, MELO3C011958, MELO3C011962, MELO3C011964, MELO3C011980, MELO3C011984, MELO3C011995, MELO3C011996, MELO3C012000, MELO3C012013, MELO3C012016, MELO3C012019, MELO3C012021, MELO3C012035, MELO3C012050, MELO3C012054, MELO3C012056, MELO3C012057,
MELO3C012066, MELO3C012078, MELO3C012083, MELO3C012096, MELO3C012099, MELO3C012101, MELO3C012130, MELO3C012137, MELO3C012138, MELO3C012142, MELO3C012147, MELO3C012156, MELO3C012162, MELO3C012170, MELO3C012174, MELO3C012182, MELO3C012189, MELO3C012191, MELO3C012201, MELO3C012204, MELO3C012206, MELO3C012210, MELO3C012218, MELO3C012227, MELO3C012230,
MELO3C012236, MELO3C012237, MELO3C012238, MELO3C012242, MELO3C012246, MELO3C012251, MELO3C012252, MELO3C012253, MELO3C012255, MELO3C012262, MELO3C012265, MELO3C012273, MELO3C012277, MELO3C012279, MELO3C012285, MELO3C012287, MELO3C012293, MELO3C012296, MELO3C012299, MELO3C012302, MELO3C012311, MELO3C012313, MELO3C012314, MELO3C012315, MELO3C012321,
MELO3C012324, MELO3C012325, MELO3C012333, MELO3C012336, MELO3C012342, MELO3C012357, MELO3C012361, MELO3C012375, MELO3C012380, MELO3C012385, MELO3C012387, MELO3C012398, MELO3C012404, MELO3C012405, MELO3C012417, MELO3C012418, MELO3C012419, MELO3C012421, MELO3C012435, MELO3C012436, MELO3C012441, MELO3C012445, MELO3C012446, MELO3C012449, MELO3C012451,
MELO3C012461, MELO3C012471, MELO3C012472, MELO3C012474, MELO3C012479, MELO3C012499, MELO3C012503, MELO3C012504, MELO3C012510, MELO3C012511, MELO3C012516, MELO3C012531, MELO3C012532, MELO3C012534, MELO3C012538, MELO3C012552, MELO3C012559, MELO3C012567, MELO3C012580, MELO3C012581, MELO3C012591, MELO3C012600, MELO3C012616, MELO3C012622, MELO3C012628,
MELO3C012643, MELO3C012648, MELO3C012649, MELO3C012651, MELO3C012657, MELO3C012663, MELO3C012665, MELO3C012668, MELO3C012673, MELO3C012683, MELO3C012689, MELO3C012707, MELO3C012708, MELO3C012710, MELO3C012711, MELO3C012721, MELO3C012725, MELO3C012732, MELO3C012734, MELO3C012759, MELO3C012762, MELO3C012763, MELO3C012765, MELO3C012775, MELO3C012779,
MELO3C012788, MELO3C012790, MELO3C012805, MELO3C012806, MELO3C012816, MELO3C012818, MELO3C012820, MELO3C012822, MELO3C012823, MELO3C012832, MELO3C012837, MELO3C012839, MELO3C012841, MELO3C012843, MELO3C012844, MELO3C012847, MELO3C012848, MELO3C012850, MELO3C012852, MELO3C012876, MELO3C012878, MELO3C012879, MELO3C012880, MELO3C012913, MELO3C012918,
MELO3C012926, MELO3C012932, MELO3C012940, MELO3C012950, MELO3C012958, MELO3C012966, MELO3C012973, MELO3C012976, MELO3C012980, MELO3C012984, MELO3C012992, MELO3C012995, MELO3C012998, MELO3C013008, MELO3C013015, MELO3C013030, MELO3C013036, MELO3C013039, MELO3C013041, MELO3C013043, MELO3C013058, MELO3C013061, MELO3C013062, MELO3C013065, MELO3C013073,
MELO3C013078, MELO3C013088, MELO3C013090, MELO3C013093, MELO3C013104, MELO3C013106, MELO3C013112, MELO3C013117, MELO3C013121, MELO3C013138, MELO3C013150, MELO3C013153, MELO3C013162, MELO3C013168, MELO3C013183, MELO3C013185, MELO3C013189, MELO3C013199, MELO3C013201, MELO3C013206, MELO3C013207, MELO3C013226, MELO3C013252, MELO3C013258, MELO3C013262,
MELO3C013264, MELO3C013289, MELO3C013297, MELO3C013302, MELO3C013303, MELO3C013306, MELO3C013312, MELO3C013320, MELO3C013328, MELO3C013336, MELO3C013340, MELO3C013342, MELO3C013348, MELO3C013351, MELO3C013362, MELO3C013366, MELO3C013378, MELO3C013379, MELO3C013389, MELO3C013415, MELO3C013427, MELO3C013431, MELO3C013436, MELO3C013438, MELO3C013443,
MELO3C013452, MELO3C013456, MELO3C013459, MELO3C013468, MELO3C013480, MELO3C013483, MELO3C013484, MELO3C013487, MELO3C013491, MELO3C013494, MELO3C013496, MELO3C013500, MELO3C013501, MELO3C013503, MELO3C013505, MELO3C013511, MELO3C013513, MELO3C013520, MELO3C013521, MELO3C013523, MELO3C013529, MELO3C013536, MELO3C013549, MELO3C013563, MELO3C013571,
MELO3C013575, MELO3C013583, MELO3C013593, MELO3C013597, MELO3C013598, MELO3C013599, MELO3C013607, MELO3C013612, MELO3C013614, MELO3C013616, MELO3C013621, MELO3C013626, MELO3C013629, MELO3C013631, MELO3C013635, MELO3C013642, MELO3C013648, MELO3C013655, MELO3C013656, MELO3C013662, MELO3C013671, MELO3C013674, MELO3C013679, MELO3C013685, MELO3C013693,
MELO3C013694, MELO3C013708, MELO3C013709, MELO3C013710, MELO3C013719, MELO3C013727, MELO3C013729, MELO3C013748, MELO3C013751, MELO3C013755, MELO3C013758, MELO3C013763, MELO3C013766, MELO3C013780, MELO3C013783, MELO3C013784, MELO3C013789, MELO3C013792, MELO3C013800, MELO3C013802, MELO3C013803, MELO3C013806, MELO3C013810, MELO3C013812, MELO3C013817,
MELO3C013820, MELO3C013821, MELO3C013835, MELO3C013864, MELO3C013876, MELO3C013882, MELO3C013884, MELO3C013886, MELO3C013891, MELO3C013896, MELO3C013907, MELO3C013936, MELO3C013937, MELO3C013939, MELO3C013941, MELO3C013947, MELO3C013950, MELO3C013955, MELO3C013957, MELO3C013965, MELO3C013966, MELO3C013980, MELO3C013981, MELO3C013990, MELO3C014003,
MELO3C014030, MELO3C014031, MELO3C014041, MELO3C014043, MELO3C014046, MELO3C014061, MELO3C014069, MELO3C014070, MELO3C014076, MELO3C014081, MELO3C014082, MELO3C014093, MELO3C014096, MELO3C014101, MELO3C014103, MELO3C014107, MELO3C014111, MELO3C014117, MELO3C014120, MELO3C014123, MELO3C014128, MELO3C014134, MELO3C014139, MELO3C014151, MELO3C014159,
MELO3C014163, MELO3C014165, MELO3C014168, MELO3C014170, MELO3C014171, MELO3C014181, MELO3C014182, MELO3C014186, MELO3C014187, MELO3C014188, MELO3C014189, MELO3C014198, MELO3C014201, MELO3C014209, MELO3C014212, MELO3C014228, MELO3C014236, MELO3C014254, MELO3C014255, MELO3C014258, MELO3C014267, MELO3C014269, MELO3C014277, MELO3C014280, MELO3C014284,
MELO3C014286, MELO3C014287, MELO3C014296, MELO3C014304, MELO3C014306, MELO3C014315, MELO3C014329, MELO3C014330, MELO3C014331, MELO3C014332, MELO3C014347, MELO3C014349, MELO3C014364, MELO3C014369, MELO3C014371, MELO3C014375, MELO3C014383, MELO3C014385, MELO3C014386, MELO3C014387, MELO3C014399, MELO3C014413, MELO3C014414, MELO3C014415, MELO3C014419,
MELO3C014423, MELO3C014428, MELO3C014429, MELO3C014430, MELO3C014432, MELO3C014433, MELO3C014434, MELO3C014437, MELO3C014441, MELO3C014445, MELO3C014451, MELO3C014478, MELO3C014484, MELO3C014486, MELO3C014490, MELO3C014491, MELO3C014494, MELO3C014498, MELO3C014507, MELO3C014508, MELO3C014513, MELO3C014537, MELO3C014540, MELO3C014552, MELO3C014553,
MELO3C014555, MELO3C014556, MELO3C014557, MELO3C014564, MELO3C014574, MELO3C014578, MELO3C014586, MELO3C014596, MELO3C014597, MELO3C014598, MELO3C014601, MELO3C014612, MELO3C014615, MELO3C014622, MELO3C014656, MELO3C014657, MELO3C014676, MELO3C014686, MELO3C014690, MELO3C014694, MELO3C014698, MELO3C014699, MELO3C014704, MELO3C014711, MELO3C014719,
MELO3C014721, MELO3C014723, MELO3C014727, MELO3C014741, MELO3C014743, MELO3C014744, MELO3C014750, MELO3C014760, MELO3C014763, MELO3C014766, MELO3C014770, MELO3C014775, MELO3C014777, MELO3C014787, MELO3C014794, MELO3C014796, MELO3C014806, MELO3C014812, MELO3C014815, MELO3C014817, MELO3C014818, MELO3C014819, MELO3C014829, MELO3C014831, MELO3C014832,
MELO3C014834, MELO3C014843, MELO3C014849, MELO3C014856, MELO3C014867, MELO3C014872, MELO3C014876, MELO3C014893, MELO3C014894, MELO3C014923, MELO3C014926, MELO3C014930, MELO3C014951, MELO3C014962, MELO3C014964, MELO3C014971, MELO3C014977, MELO3C014980, MELO3C014981, MELO3C014985, MELO3C014986, MELO3C014993, MELO3C015008, MELO3C015009, MELO3C015010,
MELO3C015017, MELO3C015018, MELO3C015035, MELO3C015041, MELO3C015043, MELO3C015047, MELO3C015053, MELO3C015082, MELO3C015107, MELO3C015112, MELO3C015117, MELO3C015120, MELO3C015144, MELO3C015145, MELO3C015169, MELO3C015172, MELO3C015173, MELO3C015178, MELO3C015183, MELO3C015192, MELO3C015196, MELO3C015199, MELO3C015200, MELO3C015206, MELO3C015208,
MELO3C015211, MELO3C015212, MELO3C015217, MELO3C015226, MELO3C015229, MELO3C015230, MELO3C015236, MELO3C015262, MELO3C015282, MELO3C015287, MELO3C015290, MELO3C015292, MELO3C015293, MELO3C015306, MELO3C015307, MELO3C015324, MELO3C015329, MELO3C015337, MELO3C015349, MELO3C015352, MELO3C015358, MELO3C015361, MELO3C015385, MELO3C015401, MELO3C015407,
MELO3C015408, MELO3C015411, MELO3C015431, MELO3C015433, MELO3C015436, MELO3C015446, MELO3C015451, MELO3C015457, MELO3C015459, MELO3C015461, MELO3C015477, MELO3C015484, MELO3C015485, MELO3C015486, MELO3C015487, MELO3C015503, MELO3C015507, MELO3C015516, MELO3C015518, MELO3C015526, MELO3C015530, MELO3C015546, MELO3C015549, MELO3C015561, MELO3C015562,
MELO3C015566, MELO3C015573, MELO3C015613, MELO3C015615, MELO3C015618, MELO3C015630, MELO3C015632, MELO3C015647, MELO3C015675, MELO3C015681, MELO3C015684, MELO3C015690, MELO3C015695, MELO3C015705, MELO3C015712, MELO3C015713, MELO3C015726, MELO3C015729, MELO3C015734, MELO3C015736, MELO3C015738, MELO3C015739, MELO3C015741, MELO3C015753, MELO3C015760,
MELO3C015763, MELO3C015764, MELO3C015768, MELO3C015770, MELO3C015777, MELO3C015781, MELO3C015785, MELO3C015803, MELO3C015812, MELO3C015817, MELO3C015820, MELO3C015825, MELO3C015829, MELO3C015832, MELO3C015835, MELO3C015839, MELO3C015840, MELO3C015841, MELO3C015843, MELO3C015844, MELO3C015851, MELO3C015858, MELO3C015859, MELO3C015867, MELO3C015868,
MELO3C015876, MELO3C015880, MELO3C015910, MELO3C015923, MELO3C015940, MELO3C015941, MELO3C015945, MELO3C015947, MELO3C015958, MELO3C015962, MELO3C015963, MELO3C015964, MELO3C015983, MELO3C015989, MELO3C015991, MELO3C015995, MELO3C015997, MELO3C016005, MELO3C016006, MELO3C016018, MELO3C016026, MELO3C016028, MELO3C016033, MELO3C016063, MELO3C016069,
MELO3C016072, MELO3C016076, MELO3C016081, MELO3C016088, MELO3C016090, MELO3C016091, MELO3C016093, MELO3C016100, MELO3C016103, MELO3C016105, MELO3C016129, MELO3C016149, MELO3C016153, MELO3C016162, MELO3C016163, MELO3C016165, MELO3C016186, MELO3C016200, MELO3C016202, MELO3C016203, MELO3C016204, MELO3C016206, MELO3C016215, MELO3C016221, MELO3C016223,
MELO3C016227, MELO3C016231, MELO3C016232, MELO3C016235, MELO3C016242, MELO3C016244, MELO3C016248, MELO3C016262, MELO3C016263, MELO3C016264, MELO3C016267, MELO3C016268, MELO3C016271, MELO3C016273, MELO3C016276, MELO3C016277, MELO3C016281, MELO3C016283, MELO3C016287, MELO3C016288, MELO3C016296, MELO3C016297, MELO3C016299, MELO3C016310, MELO3C016311,
MELO3C016317, MELO3C016319, MELO3C016323, MELO3C016326, MELO3C016327, MELO3C016330, MELO3C016336, MELO3C016343, MELO3C016352, MELO3C016360, MELO3C016361, MELO3C016367, MELO3C016369, MELO3C016385, MELO3C016386, MELO3C016387, MELO3C016388, MELO3C016389, MELO3C016391, MELO3C016399, MELO3C016403, MELO3C016407, MELO3C016410, MELO3C016411, MELO3C016413,
MELO3C016414, MELO3C016441, MELO3C016442, MELO3C016448, MELO3C016452, MELO3C016458, MELO3C016460, MELO3C016485, MELO3C016491, MELO3C016496, MELO3C016502, MELO3C016503, MELO3C016509, MELO3C016512, MELO3C016518, MELO3C016519, MELO3C016527, MELO3C016530, MELO3C016532, MELO3C016538, MELO3C016560, MELO3C016571, MELO3C016574, MELO3C016579, MELO3C016598,
MELO3C016601, MELO3C016606, MELO3C016607, MELO3C016610, MELO3C016618, MELO3C016619, MELO3C016622, MELO3C016624, MELO3C016631, MELO3C016640, MELO3C016642, MELO3C016646, MELO3C016663, MELO3C016671, MELO3C016672, MELO3C016675, MELO3C016677, MELO3C016698, MELO3C016699, MELO3C016704, MELO3C016705, MELO3C016708, MELO3C016717, MELO3C016725, MELO3C016743,
MELO3C016764, MELO3C016767, MELO3C016769, MELO3C016778, MELO3C016780, MELO3C016781, MELO3C016788, MELO3C016796, MELO3C016798, MELO3C016801, MELO3C016810, MELO3C016811, MELO3C016812, MELO3C016824, MELO3C016828, MELO3C016830, MELO3C016838, MELO3C016841, MELO3C016844, MELO3C016855, MELO3C016856, MELO3C016886, MELO3C016887, MELO3C016900, MELO3C016901,
MELO3C016903, MELO3C016908, MELO3C016924, MELO3C016925, MELO3C016926, MELO3C016929, MELO3C016930, MELO3C016934, MELO3C016947, MELO3C016961, MELO3C016962, MELO3C016971, MELO3C016991, MELO3C016997, MELO3C016998, MELO3C017001, MELO3C017005, MELO3C017009, MELO3C017013, MELO3C017015, MELO3C017018, MELO3C017020, MELO3C017025, MELO3C017026, MELO3C017031,
MELO3C017032, MELO3C017038, MELO3C017039, MELO3C017040, MELO3C017041, MELO3C017050, MELO3C017061, MELO3C017064, MELO3C017073, MELO3C017075, MELO3C017098, MELO3C017111, MELO3C017117, MELO3C017122, MELO3C017132, MELO3C017134, MELO3C017138, MELO3C017141, MELO3C017147, MELO3C017151, MELO3C017158, MELO3C017168, MELO3C017174, MELO3C017185, MELO3C017190,
MELO3C017193, MELO3C017197, MELO3C017198, MELO3C017215, MELO3C017218, MELO3C017219, MELO3C017228, MELO3C017235, MELO3C017240, MELO3C017244, MELO3C017250, MELO3C017256, MELO3C017257, MELO3C017260, MELO3C017266, MELO3C017273, MELO3C017275, MELO3C017276, MELO3C017283, MELO3C017294, MELO3C017305, MELO3C017307, MELO3C017314, MELO3C017315, MELO3C017319,
MELO3C017320, MELO3C017321, MELO3C017326, MELO3C017343, MELO3C017345, MELO3C017356, MELO3C017359, MELO3C017366, MELO3C017376, MELO3C017377, MELO3C017384, MELO3C017387, MELO3C017391, MELO3C017396, MELO3C017399, MELO3C017401, MELO3C017417, MELO3C017423, MELO3C017425, MELO3C017431, MELO3C017434, MELO3C017437, MELO3C017439, MELO3C017440, MELO3C017441,
MELO3C017448, MELO3C017471, MELO3C017473, MELO3C017488, MELO3C017498, MELO3C017499, MELO3C017500, MELO3C017507, MELO3C017508, MELO3C017510, MELO3C017511, MELO3C017517, MELO3C017523, MELO3C017540, MELO3C017544, MELO3C017547, MELO3C017551, MELO3C017553, MELO3C017554, MELO3C017556, MELO3C017557, MELO3C017560, MELO3C017561, MELO3C017564, MELO3C017568,
MELO3C017570, MELO3C017581, MELO3C017594, MELO3C017595, MELO3C017597, MELO3C017603, MELO3C017610, MELO3C017623, MELO3C017625, MELO3C017634, MELO3C017642, MELO3C017649, MELO3C017672, MELO3C017677, MELO3C017680, MELO3C017697, MELO3C017707, MELO3C017711, MELO3C017728, MELO3C017732, MELO3C017738, MELO3C017741, MELO3C017742, MELO3C017743, MELO3C017745,
MELO3C017747, MELO3C017748, MELO3C017753, MELO3C017756, MELO3C017759, MELO3C017761, MELO3C017764, MELO3C017786, MELO3C017795, MELO3C017810, MELO3C017822, MELO3C017824, MELO3C017825, MELO3C017840, MELO3C017842, MELO3C017848, MELO3C017855, MELO3C017862, MELO3C017863, MELO3C017875, MELO3C017880, MELO3C017886, MELO3C017890, MELO3C017896, MELO3C017903,
MELO3C017904, MELO3C017924, MELO3C017925, MELO3C017928, MELO3C017930, MELO3C017935, MELO3C017946, MELO3C017949, MELO3C017953, MELO3C017954, MELO3C017955, MELO3C017959, MELO3C017961, MELO3C017962, MELO3C017966, MELO3C017967, MELO3C017970, MELO3C017971, MELO3C017973, MELO3C017977, MELO3C017988, MELO3C017999, MELO3C018002, MELO3C018011, MELO3C018012,
MELO3C018018, MELO3C018029, MELO3C018035, MELO3C018039, MELO3C018043, MELO3C018046, MELO3C018047, MELO3C018063, MELO3C018067, MELO3C018072, MELO3C018077, MELO3C018079, MELO3C018080, MELO3C018087, MELO3C018093, MELO3C018097, MELO3C018100, MELO3C018103, MELO3C018107, MELO3C018108, MELO3C018142, MELO3C018149, MELO3C018153, MELO3C018154, MELO3C018155
